Organism: Oryza glumaepatula

Inferred computationally, by protein orthology, from the curated rice pathway; names of forms and residue numbers follow that pathway's proteins.

Steps (the source gives no order):

Reaction 1: 4,8,13-trimethylhexadeca-heptaenedial biosynthesis from lycopene
Equation: trans-lycopene + O2 → pseudoionone + 4,8,13-trimethylhexadeca-heptaenedial
Takes place in: plastid stroma
Where:
  trans-lycopene = lycopene

Reaction 2: 4,9,13-trimethyltetradeca-2,4,6,8,10,12-hexaene-1,14-dial biosynthesis from lycopene
Equation: trans-lycopene + O2 → pseudoionone + 4,9,13-trimethyltetradeca-2,4,6,8,10,12-hexaene-1,14-dial
Takes place in: plastid stroma

Reaction 3: 4,9-dimethyldodeca-2,4,6,8,10-pentaene-1,12-dial biosynthesis from lycopene
Equation: trans-lycopene + O2 → pseudoionone + 4,9-dimethyldodeca-2,4,6,8,10-pentaene-1,12-dial
Takes place in: plastid stroma
Catalysed by: OGLUM12G22030 [cytosol], carotenoid dioxygenase activity
Where:
  4,9-dimethyldodeca-2,4,6,8,10-pentaene-1,12-dial = 4,9-dimethyldodeca-2,4,6,8,10-pentaenedial

Participating genes (1): OGLUM12G22030

Pathway: Lycopene catabolism
Plant Reactome R-OGU-9609352; GO: lycopene catabolic process (GO:1901176)

Parent pathway: Secondary metabolism